# Nucleotide excision repair - Pectobacterium aroidearum
KEGG pathway pari03420
Organism: Pectobacterium aroidearum (Prokaryotes > Bacteria > Enterobacteria > Pectobacterium)
Derived from the reference map by orthology, which does not show that the pathway is active here.
Class: Genetic Information Processing > Replication and repair

Nucleotide excision repair (NER) is a mechanism to recognize and repair bulky DNA damage caused by compounds, environmental carcinogens, and exposure to UV-light. In humans hereditary defects in the NER pathway are linked to at least three diseases: xeroderma pigmentosum (XP), Cockayne syndrome (CS), and trichothiodystrophy (TTD). The repair of damaged DNA involves at least 30 polypeptides within two different sub-pathways of NER known as transcription-coupled repair (TCR-NER) and global genome repair (GGR-NER). TCR refers to the expedited repair of lesions located in the actively transcribed strand of genes by RNA polymerase II (RNAP II). In GGR-NER the first step of damage recognition involves XPC-hHR23B complex together with XPE complex (in prokaryotes, uvrAB complex). The following steps of GGR-NER and TCR-NER are similar.

Genes
  mfd (I2D83_13230): transcription-repair coupling factor [K03723; EC 5.6.2.4]
  uvrA (I2D83_04765): excinuclease ABC subunit UvrA [K03701]
  uvrB (I2D83_08540): excinuclease ABC subunit B [K03702]
  uvrC (I2D83_14425): excinuclease ABC subunit UvrC [K03703]
  uvrD (I2D83_01440): DNA helicase II [K03657; EC 5.6.2.4]
  polA (I2D83_21895): DNA polymerase I [K02335; EC 2.7.7.7]
  ligA (I2D83_04815): NAD-dependent DNA ligase LigA [K01972; EC 6.5.1.2]
  ligB (I2D83_21800): NAD-dependent DNA ligase LigB [K01972; EC 6.5.1.2]
